Heme O biosynthesis in Amycolatopsis coloradensis

Class: Porphyrin-containing compound metabolism. Proteins placed by automatic annotation (unreviewed entries).

Sub-pathway: heme O from protoheme
Step 1 of 1: heme o synthase (EC 2.5.1.141). Genes: ctaB (BS329_25390, A0A1R0KNN2)
  heme b + (2E,6E)-farnesyl diphosphate + H2O = Fe(II)-heme o + diphosphate [RHEA:28070]
